MapMan bin: RNA biosynthesis > organelle machinery > RNA polymerase activities > plastid-encoded RNA polymerase (PEP) complex > regulatory co-factor components > component TAC13
Species: Oryza sativa Kitaake
Database: MapMan bin assignment (PLAZA 5.0)
Identifier: 15.6.1.2.3.4
Parent bin: RNA biosynthesis > organelle machinery > RNA polymerase activities > plastid-encoded RNA polymerase (PEP) complex > regulatory co-factor components

Genes assigned to this bin (1):
- OsKitaake03g397500
